# Prevotella melaninogenica FDAARGOS_760

Carbohydrate-active enzymes of this genome, by CAZy family (locus or protein name [GenBank protein]).
Taxonomy ID: 28132
Lineage: cellular organisms; Bacteria; Pseudomonadati; FCB group; Bacteroidota/Chlorobiota group; Bacteroidota; Bacteroidia; Bacteroidales; Prevotellaceae; Prevotella
Glycoside Hydrolases (GH) in 55 proteins; GlycosylTransferases (GT) in 42 proteins; Carbohydrate Esterases (CE) in 4 proteins; Carbohydrate-Binding Modules (CBM) in 5 proteins

GH2
  FIU21_09780 [QKH89206.1]
  FIU21_02730 [QKH87922.1]
  FIU21_04000 [QKH88381.1]
GH3
  FIU21_02220 [QKH87834.1]
GH5
  FIU21_06410 [QKH88618.1]
  FIU21_02240 [QKH87838.1]
GH13
  FIU21_12895 [QKH89892.1]
  FIU21_00420 [QKH87495.1]
  FIU21_12855 (PulA) [QKH89758.1]
  FIU21_01550 [QKH87711.1]
  FIU21_12850 [QKH89757.1]
GH16
  FIU21_11840 [QKH89566.1]
GH18
  FIU21_02045 [QKH87802.1]
  FIU21_03835 [QKH88101.1]
GH18+CE4+GT2
  FIU21_03815 [QKH88098.1]
GH20
  FIU21_03040 [QKH87967.1]
  FIU21_03110 [QKH87977.1]
  FIU21_06585 [QKH88649.1]
GH23
  FIU21_09855 [QKH89220.1]
GH24
  FIU21_02855 [QKH87939.1]
  FIU21_09190 [QKH89108.1]
GH25
  FIU21_00735 [QKH88343.1]
  FIU21_01390 [QKH87679.1]
  FIU21_00780 [QKH87565.1]
  FIU21_02650 [QKH87906.1]
  FIU21_03010 [QKH87961.1]
GH27
  FIU21_11280 [QKH89467.1]
GH29
  FIU21_03370 [QKH88022.1]
  α-1,2-L-fucosidase (PmGH29; FIU21_10135) [QKH89266.1]
  FIU21_01840 [QKH87766.1]
GH31+CBM32
  FIU21_03375 [QKH88023.1]
GH32
  FIU21_12705 [QKH89888.1]
GH43
  FIU21_02035 [QKH87800.1]
GH57
  FIU21_08420 [QKH88969.1]
GH73+CBM50
  FIU21_08230 [QKH88934.1]
GH84
  FIU21_12255 [QKH89648.1]
GH85
  FIU21_03865 [QKH88107.1]
  FIU21_03875 [QKH88109.1]
  FIU21_03870 [QKH88108.1]
GH87
  FIU21_12005 [QKH89883.1]
GH92
  FIU21_03115 [QKH87978.1]
  FIU21_00060 [QKH87426.1]
  FIU21_03105 [QKH87976.1]
GH95
  FIU21_03995 [QKH88129.1]
GH97
  FIU21_11970 [QKH89592.1]
  FIU21_12565 [QKH89705.1]
GH99
  FIU21_11975 [QKH89593.1]
GH109
  FIU21_00390 [QKH87489.1]
GH123
  FIU21_01865 (fragment) [QKH88351.1]
GH125
  FIU21_01305 [QKH87663.1]
GH130
  FIU21_03120 [QKH87979.1]
GH133
  FIU21_08430 [QKH88971.1]
GHnc
  FIU21_04130 [QKH88149.1]
  FIU21_04170 [QKH88156.1]
GT2
  FIU21_11875 [QKH89573.1]
  FIU21_04205 [QKH88163.1]
  FIU21_04625 [QKH88234.1]
  FIU21_08280 [QKH88944.1]
  FIU21_11880 [QKH89574.1]
  FIU21_10710 [QKH89364.1]
  FIU21_03940 [QKH88119.1]
  FIU21_11850 [QKH89568.1]
  FIU21_05280 [QKH88417.1]
  FIU21_03930 [QKH88118.1]
  FIU21_09100 [QKH89093.1]
  FIU21_04815 [QKH88268.1]
  FIU21_12785 [QKH89744.1]
  FIU21_03925 [QKH88117.1]
  FIU21_03275 [QKH88006.1]
  FIU21_07285 [QKH88768.1]
  FIU21_06830 [QKH88695.1]
  FIU21_12175 [QKH89632.1]
  FIU21_08295 [QKH88947.1]
GT3
  FIU21_11450 [QKH89498.1]
GT4
  FIU21_08260 [QKH88940.1]
  FIU21_08270 [QKH88942.1]
  FIU21_08425 [QKH88970.1]
  FIU21_12790 [QKH89745.1]
  FIU21_11860 [QKH89570.1]
GT5
  FIU21_01460 (fragment) [QKH87693.1]
GT19
  FIU21_09830 (LpxB) [QKH89215.1]
GT28
  FIU21_13150 (MurG) [QKH89813.1]
GT30
  FIU21_05540 [QKH88463.1]
GT32
  FIU21_11870 [QKH89572.1]
GT35
  FIU21_11445 (GlgP) [QKH89497.1]
GT51
  FIU21_00820 (MtgA) [QKH87573.1]
  FIU21_07700 [QKH88838.1]
  FIU21_01240 [QKH87651.1]
GT119
  FIU21_06380 (RodA) [QKH88612.1]
  FIU21_13155 [QKH89814.1]
GT122
  FIU21_04225 [QKH88167.1]
  FIU21_08285 [QKH88945.1]
GTnc
  FIU21_04210 [QKH88164.1]
  FIU21_04585 [QKH88227.1]
  FIU21_04590 [QKH88228.1]
CE4
  FIU21_07230 [QKH88761.1]
CE11
  FIU21_07715 [QKH88841.1]
CE20
  FIU21_07610 [QKH88823.1]
CBM20+GH77
  FIU21_12860 [QKH89759.1]
CBM50
  FIU21_12770 [QKH89742.1]
  FIU21_08140 [QKH88916.1]